Molybdopterin biosynthesis in Corynebacterium cystitidis DSM 20524

Class: Cofactor biosynthesis. Proteins placed by automatic annotation (unreviewed entries).

Member: molybdopterin molybdotransferase (EC 2.10.1.1). Genes: SAMN05661109_01009 (A0A1H9S0U6), SAMN05661109_01568 (A0A1H9TV06), SAMN05661109_01687 (A0A1H9U691)
  adenylyl-molybdopterin + molybdate = Mo-molybdopterin + AMP + H(+) [RHEA:35047]
Member: GTP 3',8-cyclase (EC 4.1.99.22). Genes: moaA (SAMN05661109_01010, A0A1H9S0M2)
  GTP + AH2 + S-adenosyl-L-methionine = (8S)-3',8-cyclo-7,8-dihydroguanosine 5'-triphosphate + 5'-deoxyadenosine + L-methionine + A + H(+) [RHEA:49576]
Member: cyclic pyranopterin monophosphate synthase (EC 4.6.1.17). Genes: moaC (SAMN05661109_01008, A0A1H9S0L7)
  (8S)-3',8-cyclo-7,8-dihydroguanosine 5'-triphosphate = cyclic pyranopterin phosphate + diphosphate [RHEA:49580]
